Organism: Nitrincola lacisaponensis. Proteins placed by automatic annotation (unreviewed entries).

Other members. Genes: ADINL_1295 (A0A063Y307), ADINL_1296 (A0A063Y4V2)

Pathway: isopentenyl diphosphate biosynthesis via mevalonate pathway (isoprenoid biosynthesis) in Nitrincola lacisaponensis.
